A KEGG organism pathway
Organism: Sporomusa carbonis (Prokaryotes > Bacteria > other Bacillota > Sporomusa)
The steps and any description are KEGG's general ones. This genome's genes are matched to them by orthology.

## Reactions
  2,4-Diamino-6-nitrotoluene <=> 2,4-Diamino-6-hydroxylaminotoluene (R08034, EC 1.12.99.6, 1.2.7.1, 1.2.7.4). Catalysed by pyruvate ferredoxin oxidoreductase alpha subunit: porA (SCACP_34090); pyruvate ferredoxin oxidoreductase beta subunit: SCACP_34080; pyruvate ferredoxin oxidoreductase delta subunit: SCACP_10020, napF_3 (SCACP_34100); pyruvate ferredoxin oxidoreductase gamma subunit: padE_2 (SCACP_34110); anaerobic carbon-monoxide dehydrogenase iron sulfur subunit: cooF (SCACP_37280); anaerobic carbon-monoxide dehydrogenase catalytic subunit: cooS2 (SCACP_07220), cooS1_1 (SCACP_07420), SCACP_12860, cooS1_2 (SCACP_37270), cooS1_3 (SCACP_40470); hydrogenase large subunit: hoxG (SCACP_14260), SCACP_37710; hydrogenase small subunit: hoxK (SCACP_14250), SCACP_37720.

Name of this pathway: Nitrotoluene degradation - Sporomusa carbonis
KEGG pathway scao00633
Class: Metabolism > Xenobiotics biodegradation and metabolism
